Isomerases: intramolecular oxidoreductases (EC 5.3) in the metabolic network bigg_Recon3D of Homo sapiens (Human)

- Isopentenyl-diphosphate D-isomerase (IPDDIx): dimethylallyl diphosphate <=> isopentenyl diphosphate [peroxisome]. Genes: IDI1 or IDI2. EC 5.3.3.2
- Isopentenyl-diphosphate D-isomerase (IPDDI): dimethylallyl diphosphate <=> isopentenyl diphosphate [cytoplasm]. Genes: IDI1 or IDI2. EC 5.3.3.2
- Prostaglandin I2 synthase (PGISr): prostaglandin I2 <=> prostaglandin H2 [endoplasmic reticulum]. Genes: PTGIS. EC 5.3.99.4
- Prostaglandin-A1 Delta-Isomerase (RE3567C): prostaglandin B2 <=> prostaglandin C2 [cytoplasm]. EC 5.3.3
- Prostaglandin-E Synthase (RE3587C): prostaglandin E1 <=> prostaglandin H1 [cytoplasm]. EC 5.3.99.3
- Thromboxane-A synthase (TXASr): prostaglandin H2 => thromboxane A2 [endoplasmic reticulum]. Genes: TBXAS1. EC 5.3.99.5
- Steroid Delta-Isomerase (HMR_1983): 17alpha-hydroxypregn-5-ene-3,20-dione => 17alpha-hydroxyprogesterone [cytoplasm]. Genes: HSD3B1 or HSD3B2. EC 5.3.3.1
- Steroid Delta-Isomerase (HMR_1980): pregn-5-ene-3,20-dione => progesterone [cytoplasm]. Genes: HSD3B1 or HSD3B2. EC 5.3.3.1
- Prostaglandin-H2 D-isomerase [Precursor] (PGDIr): prostaglandin D2 <=> prostaglandin H2 [endoplasmic reticulum]. Genes: HPGDS or PTGDS. EC 5.3.99.2
- Prostaglandin-H2 D-isomerase [Precursor] (PGDI): prostaglandin D2 <=> prostaglandin H2 [cytoplasm]. Genes: HPGDS or PTGDS. EC 5.3.99.2
- Prostaglandin E synthase (PGESr): prostaglandin E2 <=> prostaglandin H2 [endoplasmic reticulum]. Genes: PTGES or PTGES2. EC 5.3.99.3
- Prostaglandin E synthase (PGESc): prostaglandin H2 => prostaglandin E2 [cytoplasm]. Genes: PTGES or PTGES2 or PTGES3. EC 5.3.99.3
- 3-beta-hydroxysteroid-delta(8),delta(7)-isomerase (EBP1r): zymosterol => 5alpha-cholesta-7,24-dien-3beta-ol [endoplasmic reticulum]. Genes: EBP. EC 5.3.3.5
- Delta8,24-cholestadien-3beta-ol delta7-delta8-isomerase (CHLSTI_1): zymosterol => 5alpha-cholesta-7,24-dien-3beta-ol [cytoplasm]. Genes: EBP. EC 5.3.3.5
- Isomerization (C10:1), Peroxisomal (FAOXC101x): (3E)-decenoyl-CoA => (2E)-decenoyl-CoA [peroxisome]. Genes: EHHADH or ECI2. EC 5.3.3.8
- Dodecenoyl Coenzyme A Isomerase (RE3628M): (3E)-decenoyl-CoA <=> (2E)-decenoyl-CoA [mitochondrion]. Genes: EHHADH or ECI1 or ECI2. EC 5.3.3.8
- 5-methylthioribose-1-phosphate isomerase (MTRI): 5-(methylsulfanyl)-alpha-D-ribose 1-phosphate <=> 5-(methylsulfanyl)-D-ribulose 1-phosphate [cytoplasm]. EC 5.3.1.23
- Isomerization (C12:2), Peroxisomal (FAOXC122x/RE1573X): (2-trans,6-cis)-dodeca-2,6-dienoyl-CoA <=> (3Z,6Z)-dodecadienoyl-CoA [peroxisome]. Genes: EHHADH or ECI2. EC 5.3.3.8
- Isomerization (C12:2), Mitochondrial (FAOXC122m/RE1573M): (2-trans,6-cis)-dodeca-2,6-dienoyl-CoA <=> (3Z,6Z)-dodecadienoyl-CoA [mitochondrion]. Genes: EHHADH or ECI1 or ECI1 or ECI2. EC 5.3.3.8
- D-Ribose-5-phosphate ketol-isomerase Pentose phosphate pathway (r0249): alpha-D-ribofuranose 5-phosphate <=> D-ribulose 5-phosphate + 2 H(+) [endoplasmic reticulum]. Genes: RPIA. EC 5.3.1.6
- Ribose-5-phosphate isomerase (RPI): alpha-D-ribofuranose 5-phosphate <=> D-ribulose 5-phosphate + 2 H(+) [cytoplasm]. Genes: RPIA. EC 5.3.1.6
- Isomerization (C6:1), Peroxisomal (FAOXC61x): (3E)-hexenoyl-CoA => (2E)-hexenoyl-CoA [peroxisome]. Genes: EHHADH or ECI2. EC 5.3.3.M5
- Isomerization (C6:1), Mitochondrial (FAOXC61m): (3E)-hexenoyl-CoA => (2E)-hexenoyl-CoA [mitochondrion]. Genes: ECI1. EC 5.3.3.M5
- Isomerization (C12:1), Peroxisomal (FAOXC121x): (3Z)-dodecenoyl-CoA => (2E)-dodecenoyl-CoA [peroxisome]. Genes: EHHADH or ECI2. EC 5.3.3.8
- Dodecenoyl-Coenzyme A delta isomerase (DCIm): (3Z)-dodecenoyl-CoA <=> (2E)-dodecenoyl-CoA [mitochondrion]. Genes: ECI1 or ECI2. EC 5.3.3.8
- Alpha-D-Glucose 6-Phosphate Ketol-Isomerase (HMR_7748): beta-D-glucose 6-phosphate <=> D-glucose 6-phosphate [cytoplasm]. Genes: GPI. EC 5.3.1.9
- Beta-D-Glucose 6-Phosphate Ketol-Isomerase (HMR_7749): beta-D-glucose 6-phosphate <=> beta-D-fructose 6-phosphate [cytoplasm]. Genes: GPI. EC 5.3.1.9
- RE3556 (RE3556C): prostaglandin A1 <=> prostaglandin C1 [cytoplasm]. EC 5.3.3.9
- Glucose-6-phosphate isomerase (PGI): beta-D-fructose 6-phosphate <=> D-glucose 6-phosphate [cytoplasm]. Genes: GPI. EC 5.3.1.9
- Triose-phosphate isomerase (TPI): glyceraldehyde 3-phosphate <=> 2 H(+) + dihydroxyacetone phosphate [cytoplasm]. Genes: 286016_AT1 or TPI1. EC 5.3.1.1
- Dopachrome tautomerase (DCT): L-dopachrome <=> 5,6-dihydroxyindole-2-carboxylate [cytoplasm]. Genes: DCT. EC 5.3.3.12
- Mannose-6-phosphate isomerase (MAN6PI): beta-D-fructose 6-phosphate <=> alpha-D-mannose 6-phosphate [cytoplasm]. Genes: MPI. EC 5.3.1.8
- 3-beta-hydroxysteroid-delta(8),delta(7)-isomerase (EBP2r): 5alpha-cholest-8-en-3beta-ol => lathosterol [endoplasmic reticulum]. Genes: EBP. EC 5.3.3.5
- 5alpha-cholest-7-en-3beta-ol delta7-delta8-isomerase (CHLSTD78I): 5alpha-cholest-8-en-3beta-ol <=> lathosterol [cytoplasm]. Genes: EBP. EC 5.3.3.5
